One subsystem of Minicystis-rosea (paromita98/RECONSTRUCTION-OF-GENOME-SCALE-METABOLIC-MODEL), a genome-scale metabolic model of Minicystis rosea: 3 reactions and 3 genes.

- 2-Phospho-D-glycerate ⇌ 3-Phosphoglycerate in the cytosol. 2-Phospho-D-glycerate 2,3-phosphomutase (EC 5.4.2.11, 3.1.3.13), encoded by NZ_CP016211_1_3157347_3156610 or NZ_CP016211_1_8101560_8099986. KEGG R01518; MetaNetX MNXR102547.
- H2O + Glycine + 5-10-Methylenetetrahydrofolate ⇌ L-Serine + Tetrahydrofolate in the cytosol. 5,10-Methylenetetrahydrofolate:glycine hydroxymethyltransferase (EC 2.1.2.1), encoded by NZ_CP016211_1_8272502_8273758. KEGG R00945; MetaNetX MNXR100142.
- L-Serine + H4MPT → H2O + Glycine + 5,10-Methylenetetrahydromethanopterin in the cytosol. 5,10-methylenetetrahydromethanopterin:glycine hydroxymethyltransferase (EC 2.1.2.1), encoded by NZ_CP016211_1_8272502_8273758. Closed in the default model.

Subsystem: photorespiration II